Vesicle trafficking > post-Golgi trafficking > vesicle tethering > TRAPP-III-complex-specific components > component TRAPPC11
Brassica napus, MapMan bin assignment (PLAZA 5.0)

Identifier: 22.3.4.7.2
Parent bin: Vesicle trafficking > post-Golgi trafficking > vesicle tethering > TRAPP-III-complex-specific components

Genes assigned to this bin (1):
- A08p00020
